Lipoprotein biosynthesis (diacylglyceryl transfer) in Legionella lansingensis

Class: Protein modification. Proteins placed by automatic annotation (unreviewed entries).

Member: phosphatidylglycerol--prolipoprotein diacylglyceryl transferase (EC 2.5.1.145). Genes: lgt (Llan_1622, A0A0W0VLC2)
  L-cysteinyl-[prolipoprotein] + a 1,2-diacyl-sn-glycero-3-phospho-(1'-sn-glycerol) = an S-1,2-diacyl-sn-glyceryl-L-cysteinyl-[prolipoprotein] + sn-glycerol 1-phosphate + H(+) [RHEA:56712]
